A KEGG organism pathway
Organism: Microcystis ichthyoblabe (Prokaryotes > Bacteria > Cyanobacteriota > Microcystis)
Derived from the reference map by orthology, which does not show that the pathway is active here.
Only part of this genome's gene assignments is listed here.

[Reactions]
- L-Alanine <=> D-Alanine (R00401, EC 5.1.1.1). Catalysed by alanine racemase: alr (ACQY1Y_19325).
- D-Glutamine => D-Glutamate. D-Glutamine + H2O <=> D-Glutamate + Ammonia (R01579, EC 3.5.1.2). Catalysed by phosphoribosylformylglycinamidine synthase subunit PurQ / glutaminase: purQ (ACQY1Y_06165).
- D-Glutamate => UDP-N-acetylmuramoyl-L-alanyl-D-glutamate. ATP + UDP-N-acetylmuramoyl-L-alanine + D-Glutamate <=> ADP + Orthophosphate + UDP-N-acetylmuramoyl-L-alanyl-D-glutamate (R02783, EC 6.3.2.9). Catalysed by UDP-N-acetylmuramoylalanine--D-glutamate ligase: murD (ACQY1Y_23145).
- L-Glutamate <=> D-Glutamate (R00260, EC 5.1.1.3). Catalysed by glutamate racemase: murI (ACQY1Y_12875).
- LL-2,6-Diaminoheptanedioate <=> meso-2,6-Diaminoheptanedioate (R02735, EC 5.1.1.7). Catalysed by diaminopimelate epimerase: dapF (ACQY1Y_05515).
- meso-2,6-Diaminoheptanedioate => L-Lysine. meso-2,6-Diaminoheptanedioate <=> L-Lysine + CO2 (R00451, EC 4.1.1.20). Catalysed by diaminopimelate decarboxylase: lysA (ACQY1Y_19535).

This pathway is D-Amino acid metabolism - Microcystis ichthyoblabe.
KEGG pathway micd00470
Class: Metabolism > Metabolism of other amino acids
